Glycerolipid metabolism - Gilliamella apis
KEGG pathway gaq00561
Organism: Gilliamella apis (Prokaryotes > Bacteria > other Gammaproteobacteria > Gilliamella)
Derived from the reference map by orthology, which does not show that the pathway is active here.
Class: Metabolism > Lipid metabolism

[Reactions]
* sn-Glycerol 3-phosphate => 1-Acyl-sn-glycerol 3-phosphate. sn-Glycerol 3-phosphate + Acyl-CoA <=> 1-Acyl-sn-glycerol 3-phosphate + CoA (R00851, EC 2.3.1.15). Catalysed by glycerol-3-phosphate O-acyltransferase: plsB (RAM11_02285).
* 1-Acyl-sn-glycerol 3-phosphate => Phosphatidate. Phosphatidate + CoA <=> 1-Acyl-sn-glycerol 3-phosphate + Acyl-CoA (R02241, EC 2.3.1.51). Catalysed by 1-acyl-sn-glycerol-3-phosphate acyltransferase: RAM11_08245.
* Acyl phosphate + sn-Glycerol 3-phosphate => 1-Acyl-sn-glycerol 3-phosphate. Acyl phosphate + sn-Glycerol 3-phosphate <=> 1-Acyl-sn-glycerol 3-phosphate + Orthophosphate (R12241, EC 2.3.1.275). Catalysed by acyl phosphate:glycerol-3-phosphate acyltransferase: plsY (RAM11_06290).
* 1,2-Diacyl-sn-glycerol => Phosphatidate. ATP + 1,2-Diacyl-sn-glycerol <=> ADP + Phosphatidate (R02240, EC 2.7.1.107). Catalysed by diacylglycerol kinase (ATP): RAM11_02755.
* Glycerol <=> Glycerone. Glycerol + NAD+ <=> Glycerone + NADH + H+ (R01034, EC 1.1.1.6). Catalysed by glycerol dehydrogenase: RAM11_02740.
* D-Glycerate => 2-Phospho-D-glycerate. D-Glycerate + ATP <=> 2-Phospho-D-glycerate + ADP (R08572, EC 2.7.1.165). Catalysed by glycerate 2-kinase: RAM11_06380.
* Acyl-[acyl-carrier protein] => Acyl phosphate. Acyl-[acyl-carrier protein] + Orthophosphate <=> Acyl phosphate + Acyl-carrier protein (R12240, EC 2.3.1.274). Catalysed by phosphate acyltransferase: plsX (RAM11_02710).
